Valine, leucine and isoleucine degradation - Corynebacterium halotolerans
KEGG pathway chn00280
Organism: Corynebacterium halotolerans (Prokaryotes > Bacteria > Actinomycetota > Corynebacterium)
Projected from a reference pathway through KEGG orthologs, so not all of it need apply to this organism.
Class: Metabolism > Amino acid metabolism

Reactions
- L-Leucine <=> 4-Methyl-2-oxopentanoate. L-Leucine + 2-Oxoglutarate <=> 4-Methyl-2-oxopentanoate + L-Glutamate (R01090, EC 2.6.1.42). Catalysed by branched-chain amino acid aminotransferase: A605_09655.
- Enzyme N6-(dihydrolipoyl)lysine => Enzyme N6-(lipoyl)lysine. Enzyme N6-(dihydrolipoyl)lysine + NAD+ <=> Enzyme N6-(lipoyl)lysine + NADH + H+ (R07618, EC 1.8.1.4). Catalysed by dihydrolipoyl dehydrogenase: A605_01885.
- (S)-3-Hydroxy-3-methylglutaryl-CoA => Acetoacetate. (S)-3-Hydroxy-3-methylglutaryl-CoA <=> Acetyl-CoA + Acetoacetate (R01360, EC 4.1.3.4). Catalysed by hydroxymethylglutaryl-CoA lyase: A605_00750, A605_03280.
- Propanoyl-CoA => (S)-Methylmalonyl-CoA. ATP + Propanoyl-CoA + HCO3- <=> ADP + Orthophosphate + (S)-Methylmalonyl-CoA (R01859, EC 6.4.1.3). Catalysed by acetyl-CoA/propionyl-CoA/long-chain acyl-CoA carboxylase, biotin carboxylase, biotin carboxyl carrier protein: A605_03375, A605_04620; propionyl-CoA/long-chain acyl-CoA carboxylase carboxyl transferase subunit: A605_03415, A605_03420; acyl-CoA carboxylase epsilon subunit: A605_03410.
- Acetyl-CoA <=> Acetoacetyl-CoA. 2 Acetyl-CoA <=> CoA + Acetoacetyl-CoA (R00238, EC 2.3.1.9). Catalysed by acetyl-CoA C-acetyltransferase: A605_11050.
- (S)-3-Hydroxyisobutyrate <=> (S)-Methylmalonate semialdehyde. (S)-3-Hydroxyisobutyrate + NAD+ <=> (S)-Methylmalonate semialdehyde + NADH + H+ (R05066, EC 1.1.1.31). Catalysed by 3-hydroxyisobutyrate dehydrogenase: A605_01220.
- (S)-Methylmalonate semialdehyde => Methylmalonate. (S)-Methylmalonate semialdehyde + NAD+ + H2O <=> Methylmalonate + NADH + H+ (R03869, EC 1.2.1.3). Catalysed by aldehyde dehydrogenase (NAD+): A605_00840, A605_02615.
- Acetoacetate <=> Acetoacetyl-CoA. Succinyl-CoA + Acetoacetate <=> Succinate + Acetoacetyl-CoA (R00410, EC 2.8.3.5). Catalysed by 3-oxoacid CoA-transferase subunit A: A605_11040; 3-oxoacid CoA-transferase subunit B: A605_11035.
- Acetoacetate => Acetoacetyl-CoA. ATP + Acetoacetate + CoA <=> AMP + Diphosphate + Acetoacetyl-CoA (R01357, EC 6.2.1.16). Catalysed by acetoacetyl-CoA synthetase: A605_00690.
- L-Valine <=> 3-Methyl-2-oxobutanoic acid. L-Valine + 2-Oxoglutarate <=> 3-Methyl-2-oxobutanoic acid + L-Glutamate (R01214, EC 2.6.1.42). Catalysed by branched-chain amino acid aminotransferase: A605_09655.
- 2-Methyl-3-oxopropanoate => Propanoyl-CoA. 2-Methyl-3-oxopropanoate + CoA + NAD+ <=> Propanoyl-CoA + CO2 + NADH + H+ (R00922, EC 1.2.1.27). Catalysed by malonate-semialdehyde dehydrogenase (acetylating) / methylmalonate-semialdehyde dehydrogenase: A605_01215.
- L-Isoleucine <=> (S)-3-Methyl-2-oxopentanoic acid. L-Isoleucine + 2-Oxoglutarate <=> (S)-3-Methyl-2-oxopentanoic acid + L-Glutamate (R02199, EC 2.6.1.42). Catalysed by branched-chain amino acid aminotransferase: A605_09655.
